MapMan bin: Cell cycle organisation > mitosis and meiosis > metaphase to anaphase transition
Species: Lupinus albus
Database: MapMan bin assignment (PLAZA 5.0)
Identifier: 13.3.3
Parent bin: Cell cycle organisation > mitosis and meiosis
Child terms with annotated genes: Cell cycle organisation > mitosis and meiosis > metaphase to anaphase transition > Anaphase-Promoting Complex/Cyclosome (APC/C)-dependent ubiquitination (28)

Cell cycle organisation > mitosis and meiosis > metaphase to anaphase transition > Anaphase-Promoting Complex/Cyclosome (APC/C)-dependent ubiquitination (28):
- Lalb_Chr02g0158441
- Lalb_Chr03g0031181
- Lalb_Chr03g0031901
- Lalb_Chr04g0250511
- Lalb_Chr05g0211471
- Lalb_Chr05g0214721
- Lalb_Chr05g0218181
- Lalb_Chr05g0220271
- Lalb_Chr06g0174721
- Lalb_Chr06g0174741
- Lalb_Chr09g0320321
- Lalb_Chr09g0320571
- Lalb_Chr09g0324671
- Lalb_Chr09g0333481
- Lalb_Chr10g0104611
- Lalb_Chr10g0106571
- Lalb_Chr10g0106581
- Lalb_Chr14g0365031
- Lalb_Chr15g0078851
- Lalb_Chr16g0376851
- Lalb_Chr16g0379921
- Lalb_Chr16g0389711
- Lalb_Chr17g0346261
- Lalb_Chr18g0047601
- Lalb_Chr18g0055621
- Lalb_Chr19g0133161
- Lalb_Chr19g0139701
- Lalb_Chr21g0306041
